Aminoacyl-tRNA biosynthesis - Rhagoletis zephyria (snowberry fruit fly)
KEGG pathway rze00970
Organism: Rhagoletis zephyria (snowberry fruit fly) (Eukaryotes > Animals > Insects > Diptera)
The steps and any description are KEGG's general ones. This genome's genes are matched to them by orthology.
Class: Genetic Information Processing > Translation

Reactions:
* L-Tyrosine => L-Tyrosyl-tRNA(Tyr). ATP + L-Tyrosine + tRNA(Tyr) <=> AMP + Diphosphate + L-Tyrosyl-tRNA(Tyr) (R02918, EC 6.1.1.1). Catalysed by tyrosyl-tRNA synthetase: TyrRS-m (108380703), TyrRS (108371144), 108382916.
* L-Alanine => L-Alanyl-tRNA. ATP + L-Alanine + tRNA(Ala) <=> AMP + Diphosphate + L-Alanyl-tRNA (R03038, EC 6.1.1.7). Catalysed by alanyl-tRNA synthetase: AlaRS (108363550), 108372980, AlaRS-m (108363986).
* L-Arginine => L-Arginyl-tRNA(Arg). ATP + L-Arginine + tRNA(Arg) <=> AMP + Diphosphate + L-Arginyl-tRNA(Arg) (R03646, EC 6.1.1.19). Catalysed by arginyl-tRNA synthetase: ArgRS-m (108369578), 108380164, 108375737, ArgRS (108359159).
* L-Asparagine => L-Asparaginyl-tRNA(Asn). ATP + L-Asparagine + tRNA(Asn) <=> AMP + Diphosphate + L-Asparaginyl-tRNA(Asn) (R03648, EC 6.1.1.22). Catalysed by asparaginyl-tRNA synthetase: AsnRS-m (108360532), 108370917, 108382146, AsnRS (108374629).
* L-Asparaginyl-tRNA(Asn) => L-Aspartyl-tRNA(Asn). L-Asparaginyl-tRNA(Asn) + L-Glutamate + Orthophosphate + ADP <=> L-Aspartyl-tRNA(Asn) + L-Glutamine + ATP + H2O (R04212, EC 6.3.5.6). Catalysed by aspartyl-tRNA(Asn)/glutamyl-tRNA(Gln) amidotransferase subunit A: GatA (108363392); aspartyl-tRNA(Asn)/glutamyl-tRNA(Gln) amidotransferase subunit B: 108380276, GatB (108358698); aspartyl-tRNA(Asn)/glutamyl-tRNA(Gln) amidotransferase subunit C: GatC (108371980).
* L-Cysteine => L-Cysteinyl-tRNA(Cys). ATP + L-Cysteine + tRNA(Cys) <=> AMP + Diphosphate + L-Cysteinyl-tRNA(Cys) (R03650, EC 6.1.1.16). Catalysed by cysteinyl-tRNA synthetase: 108377034, CysRS-m (108360559), CysRS (108363852).
* L-Glutamine => Glutaminyl-tRNA. ATP + L-Glutamine + tRNA(Gln) <=> AMP + Diphosphate + Glutaminyl-tRNA (R03652, EC 6.1.1.18). Catalysed by glutaminyl-tRNA synthetase: GlnRS (108379204), 108380697.
* Glutaminyl-tRNA => L-Glutamyl-tRNA(Gln). Glutaminyl-tRNA + L-Glutamate + Orthophosphate + ADP <=> L-Glutamyl-tRNA(Gln) + L-Glutamine + ATP + H2O (R03905, EC 6.3.5.7). Catalysed by aspartyl-tRNA(Asn)/glutamyl-tRNA(Gln) amidotransferase subunit A: GatA; aspartyl-tRNA(Asn)/glutamyl-tRNA(Gln) amidotransferase subunit B: 108380276, GatB; aspartyl-tRNA(Asn)/glutamyl-tRNA(Gln) amidotransferase subunit C: GatC.
* Glycine => Glycyl-tRNA(Gly). ATP + Glycine + tRNA(Gly) <=> AMP + Diphosphate + Glycyl-tRNA(Gly) (R03654, EC 6.1.1.14). Catalysed by glycyl-tRNA synthetase: GlyRS (108369758), 108375713.
* L-Histidine => L-Histidyl-tRNA(His). ATP + L-Histidine + tRNA(His) <=> AMP + Diphosphate + L-Histidyl-tRNA(His) (R03655, EC 6.1.1.21). Catalysed by histidyl-tRNA synthetase: HisRS (108373605), 108356015.
* L-Isoleucine => L-Isoleucyl-tRNA(Ile). ATP + L-Isoleucine + tRNA(Ile) <=> AMP + Diphosphate + L-Isoleucyl-tRNA(Ile) (R03656, EC 6.1.1.5). Catalysed by isoleucyl-tRNA synthetase: IleRS-m (108366763), 108380769, IleRS (108373672).
* L-Leucine => L-Leucyl-tRNA. ATP + L-Leucine + tRNA(Leu) <=> AMP + Diphosphate + L-Leucyl-tRNA (R03657, EC 6.1.1.4). Catalysed by leucyl-tRNA synthetase: 108375954, LeuRS-m (108376955), 108374128, 108365943.
* L-Lysine => L-Lysyl-tRNA. ATP + L-Lysine + tRNA(Lys) <=> AMP + Diphosphate + L-Lysyl-tRNA (R03658, EC 6.1.1.6). Catalysed by lysyl-tRNA synthetase, class II: LysRS (108358947).
* L-Methionine => L-Methionyl-tRNA. ATP + L-Methionine + tRNA(Met) <=> AMP + Diphosphate + L-Methionyl-tRNA (R03659, EC 6.1.1.10). Catalysed by methionyl-tRNA synthetase: 108371915, MetRS (108363034), MetRS-m (108358112).
* L-Methionyl-tRNA + 10-Formyltetrahydrofolate <=> Tetrahydrofolate + N-Formylmethionyl-tRNA (R03940, EC 2.1.2.9). Catalysed by methionyl-tRNA formyltransferase: 108367375.
* L-Phenylalanine => L-Phenylalanyl-tRNA(Phe). ATP + L-Phenylalanine + tRNA(Phe) <=> AMP + Diphosphate + L-Phenylalanyl-tRNA(Phe) (R03660, EC 6.1.1.20). Catalysed by phenylalanyl-tRNA synthetase alpha chain: 108367896, 108378508, PheRS-m (108371365), alpha-PheRS (108364607); phenylalanyl-tRNA synthetase beta chain: beta-PheRS (108363273).
* L-Proline => L-Prolyl-tRNA(Pro). ATP + L-Proline + tRNA(Pro) <=> AMP + Diphosphate + L-Prolyl-tRNA(Pro) (R03661, EC 6.1.1.15). Catalysed by prolyl-tRNA synthetase: ProRS-m (108366034); bifunctional glutamyl/prolyl-tRNA synthetase: 108380834, GluProRS (108361714).
* L-Serine => L-Seryl-tRNA(Ser). ATP + L-Serine + tRNA(Ser) <=> AMP + Diphosphate + L-Seryl-tRNA(Ser) (R03662, EC 6.1.1.11). Catalysed by seryl-tRNA synthetase: 108367596, 108360431, 108373115, SerRS (108374350), 108356717, 108354017.
* L-Threonine => L-Threonyl-tRNA(Thr). ATP + L-Threonine + tRNA(Thr) <=> AMP + Diphosphate + L-Threonyl-tRNA(Thr) (R03663, EC 6.1.1.3). Catalysed by threonyl-tRNA synthetase: 108380577, ThrRS (108359085).
* L-Tryptophan => L-Tryptophanyl-tRNA(Trp). ATP + L-Tryptophan + tRNA(Trp) <=> AMP + Diphosphate + L-Tryptophanyl-tRNA(Trp) (R03664, EC 6.1.1.2). Catalysed by tryptophanyl-tRNA synthetase: TrpRS (108374000), 108375055, 108354587.
* L-Valine => L-Valyl-tRNA(Val). ATP + L-Valine + tRNA(Val) <=> AMP + Diphosphate + L-Valyl-tRNA(Val) (R03665, EC 6.1.1.9). Catalysed by valyl-tRNA synthetase: ValRS-m (108378267), 108379598, ValRS (108361494).
* L-Aspartate => L-Aspartyl-tRNA(Asp). tRNA(Asp) + L-Aspartate + ATP <=> L-Aspartyl-tRNA(Asp) + Diphosphate + AMP (R05577, EC 6.1.1.12). Catalysed by aspartyl-tRNA synthetase: AspRS-m (108366754); aspartyl-tRNA synthetase: 108374186, AspRS (108355182).
* L-Glutamate => L-Glutamyl-tRNA(Glu). tRNA(Glu) + L-Glutamate + ATP <=> L-Glutamyl-tRNA(Glu) + Diphosphate + AMP (R05578, EC 6.1.1.17). Catalysed by glutamyl-tRNA synthetase: GluRS-m (108371147); bifunctional glutamyl/prolyl-tRNA synthetase: 108380834, GluProRS.
* L-Serine => L-Seryl-tRNA(Sec). ATP + L-Serine + tRNA(Sec) <=> AMP + Diphosphate + L-Seryl-tRNA(Sec) (R08218, EC 6.1.1.11). Catalysed by seryl-tRNA synthetase: 108367596, 108360431, 108373115, SerRS, 108356717, 108354017.
* O-Phosphoseryl-tRNA(Sec) => L-Selenocysteinyl-tRNA(Sec). O-Phosphoseryl-tRNA(Sec) + Selenophosphoric acid + H2O <=> L-Selenocysteinyl-tRNA(Sec) + 2 Orthophosphate (R08224, EC 2.9.1.2). Catalysed by O-phospho-L-seryl-tRNASec:L-selenocysteinyl-tRNA synthase: SecS (108372754).
